Organism: Ethanoligenens harbinense YUAN-3. Proteins placed by automatic annotation (unreviewed entries).

Sub-pathway: IMP from hypoxanthine
Step 1 of 1: hypoxanthine phosphoribosyltransferase (EC 2.4.2.8). Genes: Ethha_2281 (E6U4Q9)
  GMP + diphosphate = guanine + 5-phospho-alpha-D-ribose 1-diphosphate [RHEA:25424]
  IMP + diphosphate = hypoxanthine + 5-phospho-alpha-D-ribose 1-diphosphate [RHEA:17973]

Pathway: IMP biosynthesis via salvage pathway (purine metabolism) in Ethanoligenens harbinense YUAN-3.
